DTDP-L-rhamnose biosynthesis in Caballeronia catudaia

Class: Carbohydrate biosynthesis. Proteins placed by automatic annotation (unreviewed entries).

Member: dTDP-4-dehydrorhamnose 3,5-epimerase (EC 5.1.3.13). Genes: AWB75_00638 (A0A157ZER4)
  dTDP-4-dehydro-6-deoxy-alpha-D-glucose = dTDP-4-dehydro-beta-L-rhamnose [RHEA:16969]
Member: dTDP-4-dehydrorhamnose reductase (EC 1.1.1.133). Genes: AWB75_00636 (A0A157ZEP1), AWB75_03650 (A0A158BKW3)
  dTDP-beta-L-rhamnose + NADP(+) = dTDP-4-dehydro-beta-L-rhamnose + NADPH + H(+) [RHEA:21796]
